Polar auxin transport

Organism: Cucumis sativus
Source: Plant Reactome R-CSA-8858053; GO: auxin polar transport (GO:0009926)

Inferred computationally, by protein orthology, from the curated rice pathway; names of forms and residue numbers follow that pathway's proteins.

Parent pathway: Auxin transport; Root gravitropism

Steps (the source gives no order; links and order are inferred where one step's product is used by another):

Reaction 1: Auxin efflux transport (plasma membrane)
IAA(-) [cytosol] -> IAA(-) [periplasmic space]
Catalysed by: (PIN) Auxin efflux transporter [plasma membrane], auxin efflux transmembrane transporter activity
Where:
  IAA(-) = indole-3-acetate
  (PIN) Auxin efflux transporter = any of LOC101209818, LOC101218388, CSPIN5, LOC101223059
Followed by: step 2

Reaction 2: Auxin influx transport (plasma membrane)
IAA(-) [periplasmic space] -> IAA(-) [cytosol]
Catalysed by: Homologues of YSL15 [plasma membrane], iron-nicotianamine transmembrane transporter activity
Where:
  Homologues of YSL15 = any of Csa_1G329900, LOC101202776, LOC101207252, Csa_3G238100
Followed by: step 1

Genes (8): CSPIN5, Csa_1G329900, Csa_3G238100, LOC101202776, LOC101207252, LOC101209818, LOC101218388, LOC101223059